Organism: Parabacteroides goldsteinii dnLKV18
Category: Metabolite Pathway / Metabolic
Propagated by homology from SMP0002063

## Summary
Fructosamines are compounds that result from glycation reactions between a sugar and a primary amine, followed by isomerization via the Amadori rearrangement. In fructoselysine degradation, fructoselysine firstly converts to 1-[(5-Amino-5-carboxypentyl)amino]-1-deoxyfructose by protein frlC, and then 1-[(5-Amino-5-carboxypentyl)amino]-1-deoxyfructose is transformed to fructoselysine-6-phosphate by fructoselysine kinase which is powered by ATP. Fructoselysine-6-phosphate finally degrades to β-D-Glucose 6-phosphate and L-lysine by fructoselysine 6-phosphate deglycase.

## Proteins
Carbohydrate kinase; N-acetylmuramic acid 6-phosphate etherase

## Genes in the diagram
C803_03696, C803_02995, murQ

## Compounds and other labels in the diagram
1-[(5-Amino-5-carboxypentyl)amino]-1-deoxyfructose; Adenosine diphosphate; Adenosine triphosphate; Fructoselysine; Fructoselysine-6-phosphate; Hydrogen Ion; L-Lysine; Protein; Water; β-D-Glucose 6-phosphate

Pathway: Fructoselysine and Psicoselysine Degradation (SMP0645731)